Organism: Bartonella grahamii as4aup. Proteins placed by automatic annotation (unreviewed entries).

Member: tRNA (guanine(46)-N(7))-methyltransferase (EC 2.1.1.33). Genes: trmB (Bgr_02290, C6ABM9)
  guanosine(46) in tRNA + S-adenosyl-L-methionine = N(7)-methylguanosine(46) in tRNA + S-adenosyl-L-homocysteine [RHEA:42708]

Pathway: N(7)-methylguanine-tRNA biosynthesis (trna modification) in Bartonella grahamii as4aup.
